L-cysteine biosynthesis in Micromonospora olivasterospora

Class: Amino-acid biosynthesis. Proteins placed by automatic annotation (unreviewed entries).

Sub-pathway: L-cysteine from L-homocysteine and L-serine
Step 1 of 2: cystathionine beta-synthase (EC 4.2.1.22). Genes: JD77_03434 (A0A562IBR6)
  L-homocysteine + L-serine = L,L-cystathionine + H2O [RHEA:10112]
